# Glycosaminoglycan biosynthesis - keratan sulfate - Capra hircus (goat)
KEGG pathway chx00533
Organism: Capra hircus (goat) (Eukaryotes > Animals > Mammals > Artiodactyla)
Derived from the reference map by orthology, which does not show that the pathway is active here.
Class: Metabolism > Glycan biosynthesis and metabolism

Keratan sulfate (KS) is a glycosaminoglycan with the basic disaccharide unit of N-acetyllactosamine, Gal(b1-4)GlcNAc(b1-3), with sulfate esters at C-6 of GlcNAc and Gal residues. There are two types of KS distinguished by the protein linkage: type I for N-linked via the N-glycan core structure and type II for O-linked via the O-glycan core 2 structure.

## Genes
FUT8 (102190043): alpha-(1,6)-fucosyltransferase [K00717; EC 2.4.1.68]
B3GNT2 (102172908): N-acetyllactosaminide beta-1,3-N-acetylglucosaminyltransferase 2 [K00741; EC 2.4.1.149]
ST3GAL1 (102180329): CMP-N-acetylneuraminate-beta-galactosamide- alpha-2,3-sialyltransferase 1 isoform X1 [K00780; EC 2.4.3.2, 2.4.3.4]
ST3GAL3 (102168794): CMP-N-acetylneuraminate-beta-1,4-galactoside alpha-2,3-sialyltransferase isoform X1 [K00781; EC 2.4.3.6]
CHST1 (102182814): carbohydrate sulfotransferase 1 [K01022; EC 2.8.2.21]
ST3GAL2 (102174236): CMP-N-acetylneuraminate-beta-galactosamide- alpha-2,3-sialyltransferase 2 [K03368; EC 2.4.3.2, 2.4.3.4]
CHST2 (102187002): carbohydrate sulfotransferase 2 [K04745; EC 2.8.2.-]
CHST4 (102180875): carbohydrate sulfotransferase 4 [K04746; EC 2.8.2.-]
B4GALT1 (100860927): beta-1,4-galactosyltransferase 1 [K07966; EC 2.4.1.22, 2.4.1.90, 2.4.1.38, 2.4.1.-]
B4GALT2 (102191101): beta-1,4-galactosyltransferase 2 [K07967; EC 2.4.1.22, 2.4.1.90, 2.4.1.38, 2.4.1.-]
B4GALT3 (102191287): beta-1,4-galactosyltransferase 3 [K07968; EC 2.4.1.90, 2.4.1.38, 2.4.1.-]
B4GALT4 (102190262): beta-1,4-galactosyltransferase 4 [K07969; EC 2.4.1.90, 2.4.1.275, 2.4.1.-]
B3GNT7 (102177480): LOW QUALITY PROTEIN: UDP-GlcNAc:betaGal beta-1,3-N-acetylglucosaminyltransferase 7 [K09664; EC 2.4.1.-]
102176721: carbohydrate sulfotransferase 6 [K09671; EC 2.8.2.-]
